Pathway: Fatty acid biosynthesis - Bartonella tribocorum BM1374166
KEGG pathway btx00061
Organism: Bartonella tribocorum BM1374166 (Prokaryotes > Bacteria > Alphaproteobacteria > Bartonella)
Projected from a reference pathway through KEGG orthologs, so not all of it need apply to this organism.
Class: Metabolism > Lipid metabolism

## Fatty acid biosynthesis, elongation (module M00083, complete in this genome)
(1) Acetyl-[acyl-carrier protein] + Malonyl-[acyl-carrier protein] => Acetoacetyl-[acp]. Acetyl-[acyl-carrier protein] + Malonyl-[acyl-carrier protein] <=> Acetoacetyl-[acp] + CO2 + Acyl-carrier protein (R04355, EC 2.3.1.179, 2.3.1.41). Catalysed by 3-oxoacyl-[acyl-carrier-protein] synthase I: fabB (BM1374166_00123); 3-oxoacyl-[acyl-carrier-protein] synthase II: fabF1 (BM1374166_00758), fabF2 (BM1374166_01260), fabF3 (BM1374166_01261).
(2) Acetoacetyl-[acp] <=> (3R)-3-Hydroxybutanoyl-[acyl-carrier protein]. (3R)-3-Hydroxybutanoyl-[acyl-carrier protein] + NADP+ <=> Acetoacetyl-[acp] + NADPH + H+ (R04533, EC 1.1.1.100). Catalysed by 3-oxoacyl-[acyl-carrier protein] reductase: fabG (BM1374166_00756).
(3) (3R)-3-Hydroxybutanoyl-[acyl-carrier protein] <=> But-2-enoyl-[acyl-carrier protein]. (3R)-3-Hydroxybutanoyl-[acyl-carrier protein] <=> But-2-enoyl-[acyl-carrier protein] + H2O (R04428, EC 4.2.1.59). Catalysed by 3-hydroxyacyl-[acyl-carrier protein] dehydratase / trans-2-decenoyl-[acyl-carrier protein] isomerase: fabA (BM1374166_00124); 3-hydroxyacyl-[acyl-carrier-protein] dehydratase: fabZ (BM1374166_00858).
(4) But-2-enoyl-[acyl-carrier protein] <=> Butyryl-[acp]. Butyryl-[acp] + NAD+ <=> But-2-enoyl-[acyl-carrier protein] + NADH + H+ (R04429, EC 1.3.1.9). Catalysed by enoyl-[acyl-carrier protein] reductase I: fabI1 (BM1374166_00122), fabI2 (BM1374166_00602). Alternatively: Butyryl-[acp] + NADP+ <=> But-2-enoyl-[acyl-carrier protein] + NADPH + H+ (R04430, EC 1.3.1.10). Catalysed by enoyl-[acyl-carrier protein] reductase I: fabI1, fabI2.
(5) Butyryl-[acp] + Malonyl-[acyl-carrier protein] => 3-Oxohexanoyl-[acp]. Butyryl-[acp] + Malonyl-[acyl-carrier protein] <=> 3-Oxohexanoyl-[acp] + CO2 + Acyl-carrier protein (R04952, EC 2.3.1.179, 2.3.1.41). Catalysed by 3-oxoacyl-[acyl-carrier-protein] synthase I: fabB; 3-oxoacyl-[acyl-carrier-protein] synthase II: fabF1, fabF2, fabF3.
(6) 3-Oxohexanoyl-[acp] <=> (3R)-3-Hydroxyhexanoyl-[acyl-carrier protein]. (3R)-3-Hydroxyhexanoyl-[acyl-carrier protein] + NADP+ <=> 3-Oxohexanoyl-[acp] + NADPH + H+ (R04953, EC 1.1.1.100). Catalysed by 3-oxoacyl-[acyl-carrier protein] reductase: fabG.
(7) (3R)-3-Hydroxyhexanoyl-[acyl-carrier protein] <=> trans-Hex-2-enoyl-[acp]. (3R)-3-Hydroxyhexanoyl-[acyl-carrier protein] <=> trans-Hex-2-enoyl-[acp] + H2O (R04954, EC 4.2.1.59). Catalysed by 3-hydroxyacyl-[acyl-carrier protein] dehydratase / trans-2-decenoyl-[acyl-carrier protein] isomerase: fabA; 3-hydroxyacyl-[acyl-carrier-protein] dehydratase: fabZ.
(8) trans-Hex-2-enoyl-[acp] <=> Hexanoyl-[acp]. Hexanoyl-[acp] + NAD+ <=> trans-Hex-2-enoyl-[acp] + NADH + H+ (R04955, EC 1.3.1.9). Catalysed by enoyl-[acyl-carrier protein] reductase I: fabI1, fabI2. Alternatively: Hexanoyl-[acp] + NADP+ <=> trans-Hex-2-enoyl-[acp] + NADPH + H+ (R04956, EC 1.3.1.10). Catalysed by enoyl-[acyl-carrier protein] reductase I: fabI1, fabI2.
(9) Hexanoyl-[acp] + Malonyl-[acyl-carrier protein] => 3-Oxooctanoyl-[acp]. Hexanoyl-[acp] + Malonyl-[acyl-carrier protein] <=> 3-Oxooctanoyl-[acp] + CO2 + Acyl-carrier protein (R04957, EC 2.3.1.179, 2.3.1.41). Catalysed by 3-oxoacyl-[acyl-carrier-protein] synthase I: fabB; 3-oxoacyl-[acyl-carrier-protein] synthase II: fabF1, fabF2, fabF3.
(10) 3-Oxooctanoyl-[acp] <=> (3R)-3-Hydroxyoctanoyl-[acyl-carrier protein]. (3R)-3-Hydroxyoctanoyl-[acyl-carrier protein] + NADP+ <=> 3-Oxooctanoyl-[acp] + NADPH + H+ (R04536, EC 1.1.1.100). Catalysed by 3-oxoacyl-[acyl-carrier protein] reductase: fabG.
(11) (3R)-3-Hydroxyoctanoyl-[acyl-carrier protein] <=> trans-Oct-2-enoyl-[acp]. (3R)-3-Hydroxyoctanoyl-[acyl-carrier protein] <=> trans-Oct-2-enoyl-[acp] + H2O (R04537, EC 4.2.1.59). Catalysed by 3-hydroxyacyl-[acyl-carrier protein] dehydratase / trans-2-decenoyl-[acyl-carrier protein] isomerase: fabA; 3-hydroxyacyl-[acyl-carrier-protein] dehydratase: fabZ.
(12) trans-Oct-2-enoyl-[acp] <=> Octanoyl-[acp]. Octanoyl-[acp] + NAD+ <=> trans-Oct-2-enoyl-[acp] + NADH + H+ (R04958, EC 1.3.1.9). Catalysed by enoyl-[acyl-carrier protein] reductase I: fabI1, fabI2. Alternatively: Octanoyl-[acp] + NADP+ <=> trans-Oct-2-enoyl-[acp] + NADPH + H+ (R04959, EC 1.3.1.10). Catalysed by enoyl-[acyl-carrier protein] reductase I: fabI1, fabI2.
(13) Octanoyl-[acp] + Malonyl-[acyl-carrier protein] => 3-Oxodecanoyl-[acp]. Octanoyl-[acp] + Malonyl-[acyl-carrier protein] <=> 3-Oxodecanoyl-[acp] + CO2 + Acyl-carrier protein (R04960, EC 2.3.1.179, 2.3.1.41). Catalysed by 3-oxoacyl-[acyl-carrier-protein] synthase I: fabB; 3-oxoacyl-[acyl-carrier-protein] synthase II: fabF1, fabF2, fabF3.
(14) 3-Oxodecanoyl-[acp] <=> (3R)-3-Hydroxydecanoyl-[acyl-carrier protein]. (3R)-3-Hydroxydecanoyl-[acyl-carrier protein] + NADP+ <=> 3-Oxodecanoyl-[acp] + NADPH (R04534, EC 1.1.1.100). Catalysed by 3-oxoacyl-[acyl-carrier protein] reductase: fabG.
(15) (3R)-3-Hydroxydecanoyl-[acyl-carrier protein] <=> trans-Dec-2-enoyl-[acp]. (3R)-3-Hydroxydecanoyl-[acyl-carrier protein] <=> trans-Dec-2-enoyl-[acp] + H2O (R04535, EC 4.2.1.59). Catalysed by 3-hydroxyacyl-[acyl-carrier protein] dehydratase / trans-2-decenoyl-[acyl-carrier protein] isomerase: fabA; 3-hydroxyacyl-[acyl-carrier-protein] dehydratase: fabZ.
(16) trans-Dec-2-enoyl-[acp] <=> Decanoyl-[acp]. Decanoyl-[acp] + NAD+ <=> trans-Dec-2-enoyl-[acp] + NADH + H+ (R04961, EC 1.3.1.9). Catalysed by enoyl-[acyl-carrier protein] reductase I: fabI1, fabI2. Alternatively: Decanoyl-[acp] + NADP+ <=> trans-Dec-2-enoyl-[acp] + NADPH + H+ (R04962, EC 1.3.1.10). Catalysed by enoyl-[acyl-carrier protein] reductase I: fabI1, fabI2.
(17) Decanoyl-[acp] + Malonyl-[acyl-carrier protein] => 3-Oxododecanoyl-[acp]. Decanoyl-[acp] + Malonyl-[acyl-carrier protein] <=> 3-Oxododecanoyl-[acp] + CO2 + Acyl-carrier protein (R04963, EC 2.3.1.179, 2.3.1.41). Catalysed by 3-oxoacyl-[acyl-carrier-protein] synthase I: fabB; 3-oxoacyl-[acyl-carrier-protein] synthase II: fabF1, fabF2, fabF3.
(18) 3-Oxododecanoyl-[acp] <=> (3R)-3-Hydroxydodecanoyl-[acyl-carrier protein]. (3R)-3-Hydroxydodecanoyl-[acyl-carrier protein] + NADP+ <=> 3-Oxododecanoyl-[acp] + NADPH + H+ (R04964, EC 1.1.1.100). Catalysed by 3-oxoacyl-[acyl-carrier protein] reductase: fabG.
(19) (3R)-3-Hydroxydodecanoyl-[acyl-carrier protein] <=> trans-Dodec-2-enoyl-[acp]. (3R)-3-Hydroxydodecanoyl-[acyl-carrier protein] <=> trans-Dodec-2-enoyl-[acp] + H2O (R04965, EC 4.2.1.59). Catalysed by 3-hydroxyacyl-[acyl-carrier protein] dehydratase / trans-2-decenoyl-[acyl-carrier protein] isomerase: fabA; 3-hydroxyacyl-[acyl-carrier-protein] dehydratase: fabZ.
(20) trans-Dodec-2-enoyl-[acp] <=> Dodecanoyl-[acyl-carrier protein]. Dodecanoyl-[acyl-carrier protein] + NAD+ <=> trans-Dodec-2-enoyl-[acp] + NADH + H+ (R04724, EC 1.3.1.9). Catalysed by enoyl-[acyl-carrier protein] reductase I: fabI1, fabI2. Alternatively: Dodecanoyl-[acyl-carrier protein] + NADP+ <=> trans-Dodec-2-enoyl-[acp] + NADPH + H+ (R04725, EC 1.3.1.10). Catalysed by enoyl-[acyl-carrier protein] reductase I: fabI1, fabI2.
(21) Dodecanoyl-[acyl-carrier protein] + Malonyl-[acyl-carrier protein] => 3-Oxotetradecanoyl-[acp]. Dodecanoyl-[acyl-carrier protein] + Malonyl-[acyl-carrier protein] <=> 3-Oxotetradecanoyl-[acp] + CO2 + Acyl-carrier protein (R04726, EC 2.3.1.179, 2.3.1.41). Catalysed by 3-oxoacyl-[acyl-carrier-protein] synthase I: fabB; 3-oxoacyl-[acyl-carrier-protein] synthase II: fabF1, fabF2, fabF3.
(22) 3-Oxotetradecanoyl-[acp] <=> (3R)-3-Hydroxytetradecanoyl-[acyl-carrier protein]. (3R)-3-Hydroxytetradecanoyl-[acyl-carrier protein] + NADP+ <=> 3-Oxotetradecanoyl-[acp] + NADPH + H+ (R04566, EC 1.1.1.100). Catalysed by 3-oxoacyl-[acyl-carrier protein] reductase: fabG.
(23) (3R)-3-Hydroxytetradecanoyl-[acyl-carrier protein] <=> trans-Tetradec-2-enoyl-[acp]. (3R)-3-Hydroxytetradecanoyl-[acyl-carrier protein] <=> trans-Tetradec-2-enoyl-[acp] + H2O (R04568, EC 4.2.1.59). Catalysed by 3-hydroxyacyl-[acyl-carrier protein] dehydratase / trans-2-decenoyl-[acyl-carrier protein] isomerase: fabA; 3-hydroxyacyl-[acyl-carrier-protein] dehydratase: fabZ.
(24) trans-Tetradec-2-enoyl-[acp] <=> Tetradecanoyl-[acp]. Tetradecanoyl-[acp] + NAD+ <=> trans-Tetradec-2-enoyl-[acp] + NADH + H+ (R04966, EC 1.3.1.9). Catalysed by enoyl-[acyl-carrier protein] reductase I: fabI1, fabI2. Alternatively: Tetradecanoyl-[acp] + NADP+ <=> trans-Tetradec-2-enoyl-[acp] + NADPH + H+ (R04967, EC 1.3.1.10). Catalysed by enoyl-[acyl-carrier protein] reductase I: fabI1, fabI2.
(25) Tetradecanoyl-[acp] + Malonyl-[acyl-carrier protein] => 3-Oxohexadecanoyl-[acp]. Tetradecanoyl-[acp] + Malonyl-[acyl-carrier protein] <=> 3-Oxohexadecanoyl-[acp] + CO2 + Acyl-carrier protein (R04968, EC 2.3.1.179, 2.3.1.41). Catalysed by 3-oxoacyl-[acyl-carrier-protein] synthase I: fabB; 3-oxoacyl-[acyl-carrier-protein] synthase II: fabF1, fabF2, fabF3.
(26) 3-Oxohexadecanoyl-[acp] <=> (3R)-3-Hydroxypalmitoyl-[acyl-carrier protein]. (3R)-3-Hydroxypalmitoyl-[acyl-carrier protein] + NADP+ <=> 3-Oxohexadecanoyl-[acp] + NADPH + H+ (R04543, EC 1.1.1.100). Catalysed by 3-oxoacyl-[acyl-carrier protein] reductase: fabG.
(27) (3R)-3-Hydroxypalmitoyl-[acyl-carrier protein] <=> trans-Hexadec-2-enoyl-[acp]. (3R)-3-Hydroxypalmitoyl-[acyl-carrier protein] <=> trans-Hexadec-2-enoyl-[acp] + H2O (R04544, EC 4.2.1.59). Catalysed by 3-hydroxyacyl-[acyl-carrier protein] dehydratase / trans-2-decenoyl-[acyl-carrier protein] isomerase: fabA; 3-hydroxyacyl-[acyl-carrier-protein] dehydratase: fabZ.
(28) trans-Hexadec-2-enoyl-[acp] <=> Hexadecanoyl-[acp]. Hexadecanoyl-[acp] + NAD+ <=> trans-Hexadec-2-enoyl-[acp] + NADH + H+ (R04969, EC 1.3.1.9). Catalysed by enoyl-[acyl-carrier protein] reductase I: fabI1, fabI2. Alternatively: Hexadecanoyl-[acp] + NADP+ <=> trans-Hexadec-2-enoyl-[acp] + NADPH + H+ (R04970, EC 1.3.1.10). Catalysed by enoyl-[acyl-carrier protein] reductase I: fabI1, fabI2.

## Fatty acid biosynthesis, initiation (module M00082, complete in this genome)
(1) Acetyl-CoA <=> Malonyl-CoA. ATP + Acetyl-CoA + HCO3- <=> ADP + Orthophosphate + Malonyl-CoA (R00742, EC 6.4.1.2). Catalysed by acetyl-CoA carboxylase, biotin carboxylase subunit: accC (BM1374166_01055); acetyl-CoA carboxylase carboxyl transferase subunit alpha: accA (BM1374166_02299); acetyl-CoA carboxylase carboxyl transferase subunit beta: accD (BM1374166_00033); acetyl-CoA carboxylase biotin carboxyl carrier protein: accB (BM1374166_01056).
(2) Malonyl-CoA => Malonyl-[acyl-carrier protein]. Malonyl-CoA + Acyl-carrier protein <=> CoA + Malonyl-[acyl-carrier protein] (R01626, EC 2.3.1.39). Catalysed by [acyl-carrier-protein] S-malonyltransferase: fabD (BM1374166_00755).
(3) From the substrate of step 1: Acetyl-CoA => Acetyl-[acyl-carrier protein]. Reaction R01624. No gene is listed for this step.
(4) Acetyl-[acyl-carrier protein] + Malonyl-[acyl-carrier protein] => Acetoacetyl-[acp]. Reaction R04355 (fabB, fabF1, fabF2, fabF3), as in step 1 of module M00083.
  Alternative to steps 3-4: Acetyl-CoA + Malonyl-[acyl-carrier protein] => Acetoacetyl-[acp]. Acetyl-CoA + Malonyl-[acyl-carrier protein] <=> Acetoacetyl-[acp] + CoA + CO2 (R10707, EC 2.3.1.180). Catalysed by 3-oxoacyl-[acyl-carrier-protein] synthase III: fabH (BM1374166_01242).

## Further reactions
  Acyl-[acyl-carrier protein] + Malonyl-[acyl-carrier protein] => 3-Oxoacyl-[acyl-carrier protein]. Acyl-[acyl-carrier protein] + Malonyl-[acyl-carrier protein] <=> 3-Oxoacyl-[acyl-carrier protein] + CO2 + Acyl-carrier protein (R02768, EC 2.3.1.179, 2.3.1.41). Catalysed by 3-oxoacyl-[acyl-carrier-protein] synthase I: fabB; 3-oxoacyl-[acyl-carrier-protein] synthase II: fabF1, fabF2, fabF3.
  3-Oxoacyl-[acyl-carrier protein] <=> (3R)-3-Hydroxyacyl-[acyl-carrier protein]. (3R)-3-Hydroxyacyl-[acyl-carrier protein] + NADP+ <=> 3-Oxoacyl-[acyl-carrier protein] + NADPH + H+ (R02767, EC 1.1.1.100). Catalysed by 3-oxoacyl-[acyl-carrier protein] reductase: fabG.
  (3R)-3-Hydroxyacyl-[acyl-carrier protein] <=> trans-2,3-Dehydroacyl-[acyl-carrier protein]. (3R)-3-Hydroxyacyl-[acyl-carrier protein] <=> trans-2,3-Dehydroacyl-[acyl-carrier protein] + H2O (R10208, EC 4.2.1.59). Catalysed by 3-hydroxyacyl-[acyl-carrier protein] dehydratase / trans-2-decenoyl-[acyl-carrier protein] isomerase: fabA; 3-hydroxyacyl-[acyl-carrier-protein] dehydratase: fabZ.
  trans-2,3-Dehydroacyl-[acyl-carrier protein] <=> Acyl-[acyl-carrier protein]. Acyl-[acyl-carrier protein] + NAD+ <=> trans-2,3-Dehydroacyl-[acyl-carrier protein] + NADH + H+ (R01403, EC 1.3.1.9). Catalysed by enoyl-[acyl-carrier protein] reductase I: fabI1, fabI2.
  trans-2,3-Dehydroacyl-[acyl-carrier protein] <=> Acyl-[acyl-carrier protein]. Acyl-[acyl-carrier protein] + NADP+ <=> trans-2,3-Dehydroacyl-[acyl-carrier protein] + NADPH + H+ (R01404, EC 1.3.1.10). Catalysed by enoyl-[acyl-carrier protein] reductase I: fabI1, fabI2.
  Hexadecanoyl-[acp] + Malonyl-[acyl-carrier protein] => 3-Oxostearoyl-[acp]. Hexadecanoyl-[acp] + Malonyl-[acyl-carrier protein] <=> 3-Oxostearoyl-[acp] + Acyl-carrier protein + CO2 (R07762, EC 2.3.1.179, 2.3.1.41). Catalysed by 3-oxoacyl-[acyl-carrier-protein] synthase I: fabB; 3-oxoacyl-[acyl-carrier-protein] synthase II: fabF1, fabF2, fabF3.
  3-Oxostearoyl-[acp] <=> (3R)-3-Hydroxyoctadecanoyl-[acyl-carrier protein]. 3-Oxostearoyl-[acp] + NADPH + H+ <=> (3R)-3-Hydroxyoctadecanoyl-[acyl-carrier protein] + NADP+ (R07763, EC 1.1.1.100). Catalysed by 3-oxoacyl-[acyl-carrier protein] reductase: fabG.
  (3R)-3-Hydroxyoctadecanoyl-[acyl-carrier protein] <=> (2E)-Octadecenoyl-[acp]. (3R)-3-Hydroxyoctadecanoyl-[acyl-carrier protein] <=> (2E)-Octadecenoyl-[acp] + H2O (R07764, EC 2.3.1.-, 4.2.1.-). Catalysed by 3-hydroxyacyl-[acyl-carrier-protein] dehydratase: fabZ.
  (2E)-Octadecenoyl-[acp] <=> Octadecanoyl-[acyl-carrier protein]. (2E)-Octadecenoyl-[acp] + NADH + H+ <=> Octadecanoyl-[acyl-carrier protein] + NAD+ (R07765, EC 1.3.1.9). Catalysed by enoyl-[acyl-carrier protein] reductase I: fabI1, fabI2.
  trans-Dec-2-enoyl-[acp] <=> cis-Dec-3-enoyl-[acp] (R07639, EC 5.3.3.14). Catalysed by 3-hydroxyacyl-[acyl-carrier protein] dehydratase / trans-2-decenoyl-[acyl-carrier protein] isomerase: fabA.

## Other genes on the map
  acpP (BM1374166_00757): acyl carrier protein [K02078]

## Compounds on the reference map, across all species
Acetyl-CoA; Malonyl-CoA; Palmitoyl-CoA; Acyl-[acyl-carrier protein]; Acyl-carrier protein; Hexadecanoic acid; Malonate; Long-chain fatty acid; 3-Oxoacyl-[acyl-carrier protein]; trans-2,3-Dehydroacyl-[acyl-carrier protein]; (9Z)-Octadecenoic acid; Oleoyl-[acyl-carrier protein]; Malonyl-[acyl-carrier protein]; (3R)-3-Hydroxyacyl-[acyl-carrier protein]; Octadecanoic acid; Decanoic acid; Dodecanoic acid; Long-chain acyl-CoA; Acetyl-[acyl-carrier protein]; Octadecanoyl-[acyl-carrier protein]; cis-Dec-3-enoyl-[acp]; But-2-enoyl-[acyl-carrier protein]; (3R)-3-Hydroxybutanoyl-[acyl-carrier protein]; (3R)-3-Hydroxydecanoyl-[acyl-carrier protein]; (3R)-3-Hydroxyoctanoyl-[acyl-carrier protein]; (3R)-3-Hydroxypalmitoyl-[acyl-carrier protein]; (3R)-3-Hydroxytetradecanoyl-[acyl-carrier protein]; Dodecanoyl-[acyl-carrier protein]; Acetoacetyl-[acp]; Butyryl-[acp]; 3-Oxohexanoyl-[acp]; (3R)-3-Hydroxyhexanoyl-[acyl-carrier protein]; trans-Hex-2-enoyl-[acp]; Hexanoyl-[acp]; 3-Oxooctanoyl-[acp]; trans-Oct-2-enoyl-[acp]; Octanoyl-[acp]; 3-Oxodecanoyl-[acp]; trans-Dec-2-enoyl-[acp]; Decanoyl-[acp]; 3-Oxododecanoyl-[acp]; (3R)-3-Hydroxydodecanoyl-[acyl-carrier protein]; trans-Dodec-2-enoyl-[acp]; 3-Oxotetradecanoyl-[acp]; trans-Tetradec-2-enoyl-[acp]; Tetradecanoyl-[acp]; 3-Oxohexadecanoyl-[acp]; trans-Hexadec-2-enoyl-[acp]; Hexadecanoyl-[acp]; Octanoic acid; Tetradecanoic acid; (9Z)-Hexadecenoic acid; 3-Oxostearoyl-[acp]; (3R)-3-Hydroxyoctadecanoyl-[acyl-carrier protein]; (2E)-Octadecenoyl-[acp]; Hexadecenoyl-[acyl-carrier protein]; Long-chain acyl-[acyl-carrier protein]; n-7 Unsaturated acyl-[acyl-carrier protein]

## Modules complete in this genome
  Fatty acid biosynthesis, initiation (M00082)
  Fatty acid biosynthesis, elongation (M00083)

## Related pathways
  Citrate cycle (TCA cycle); beta-Alanine metabolism; Glycerolipid metabolism; Glycerophospholipid metabolism; Pyruvate metabolism; Lipoic acid metabolism
